Molybdopterin biosynthesis in Pelagerythrobacter marensis KCTC 22370

Genome GCF_001028625.1 (Alphaproteobacteria); 10 of 12 orthologous groups present.

- ModA, ABC-type molybdate transport system, periplasmic component (COG0725): AM2010_RS07840 (WP_047806599.1, 273 aa)
- ModB, ABC-type molybdate transport system, permease component (COG4149): AM2010_RS07845 (WP_047806600.1, 232 aa)
- ModC, ABC-type molybdate transport system, ATPase component (COG4148): AM2010_RS07850 (WP_047806601.1, 210 aa)
- MoaA, GTP 3',8-cyclase MoaA (COG2896; EC 4.1.99.22): AM2010_RS06920 (WP_047806448.1, 334 aa)
- MoaC, Molybdenum cofactor biosynthesis enzyme MoaC (COG0315; EC 4.6.1.17): AM2010_RS06470 (WP_047806370.1, 161 aa)
- MoaE, Molybdopterin synthase catalytic subunit MoaE (COG0314; EC 2.8.1.12): AM2010_RS06910 (WP_047806446.1, 150 aa)
- MoaD, Molybdopterin synthase sulfur carrier subunit MoaD (COG1977; EC 2.8.1.12): AM2010_RS06915 (WP_047806447.1, 84 aa)
- ThiF, Molybdopterin biosynthesis adenylyltransferase (COG0476; EC 2.7.7.80): AM2010_RS00010 (WP_047805343.1, 259 aa)
- MoeA, Molybdopterin Mo-transferase (COG0303; EC 2.10.1.1): AM2010_RS06475 (WP_047806371.1, 395 aa)
- MoaB, Molybdopterin adenylyltransferase MoaB/MogA (COG0521; EC 2.7.7.75): AM2010_RS06850 (WP_047806437.1, 179 aa)
Not found in this genome: MobA (COG0746), MobB (COG1763)
